AGORA2 Enterobacter cloacae ERR2221156: Peptide metabolism
Organism: Enterobacter cloacae ERR2221156
18 reactions and 7 genes.

1. Hydrolysis of L-alanyl-L-aspartate, EC 3.4.11.23
   L-alanyl-L-aspartate + H2O <-> L-alanine + L-aspartate  (cytosol)
   Genes: ERR2221156.contigs.RAST.CDS.2363 or (ERR2221156.contigs.RAST.CDS.2770 or ERR2221156.contigs.RAST.CDS.4741) or ERR2221156.contigs.RAST.CDS.2089 or ERR2221156.contigs.RAST.CDS.3149 or ERR2221156.contigs.RAST.CDS.1306 or ERR2221156.contigs.RAST.CDS.2830 or ERR2221156.contigs.RAST.CDS.1306

2. Hydrolysis of L-alanyl-L-glutamine, EC 3.4.11.23
   L-alanyl-L-glutamine + H2O <-> L-alanine + L-glutamine  (cytosol)
   Genes: ERR2221156.contigs.RAST.CDS.2363 or (ERR2221156.contigs.RAST.CDS.4741 or ERR2221156.contigs.RAST.CDS.2770) or ERR2221156.contigs.RAST.CDS.2089 or ERR2221156.contigs.RAST.CDS.3149 or ERR2221156.contigs.RAST.CDS.1306 or ERR2221156.contigs.RAST.CDS.2830 or ERR2221156.contigs.RAST.CDS.1306

3. Hydrolysis of L-alanyl-L-glutamate, EC 3.4.11.23
   L-alanyl-L-glutamate + H2O <-> L-alanine + L-glutamate  (cytosol)
   Genes: ERR2221156.contigs.RAST.CDS.2363 or (ERR2221156.contigs.RAST.CDS.2770 or ERR2221156.contigs.RAST.CDS.4741) or ERR2221156.contigs.RAST.CDS.2089 or ERR2221156.contigs.RAST.CDS.3149 or ERR2221156.contigs.RAST.CDS.1306 or ERR2221156.contigs.RAST.CDS.2830 or ERR2221156.contigs.RAST.CDS.1306

4. Hydrolysis of L-alanylglycine, EC 3.4.11.23
   L-alanylglycine + H2O <-> L-alanine + Glycine  (cytosol)
   Genes: ERR2221156.contigs.RAST.CDS.2363 or (ERR2221156.contigs.RAST.CDS.4741 or ERR2221156.contigs.RAST.CDS.2770) or ERR2221156.contigs.RAST.CDS.2089 or ERR2221156.contigs.RAST.CDS.3149 or ERR2221156.contigs.RAST.CDS.1306 or ERR2221156.contigs.RAST.CDS.2830 or ERR2221156.contigs.RAST.CDS.1306

5. Hydrolysis of L-alanyl-L-histidine, EC 3.4.11.23
   L-alanyl-L-histidine + H2O <-> L-alanine + L-histidine  (cytosol)
   Genes: ERR2221156.contigs.RAST.CDS.2363 or (ERR2221156.contigs.RAST.CDS.4741 or ERR2221156.contigs.RAST.CDS.2770) or ERR2221156.contigs.RAST.CDS.2089 or ERR2221156.contigs.RAST.CDS.3149 or ERR2221156.contigs.RAST.CDS.1306 or ERR2221156.contigs.RAST.CDS.2830 or ERR2221156.contigs.RAST.CDS.1306

6. Hydrolysis of L-alanyl-L-leucine, EC 3.4.11.23
   L-alanyl-L-leucine + H2O <-> L-alanine + L-leucine  (cytosol)
   Genes: ERR2221156.contigs.RAST.CDS.2363 or (ERR2221156.contigs.RAST.CDS.2770 or ERR2221156.contigs.RAST.CDS.4741) or ERR2221156.contigs.RAST.CDS.2089 or ERR2221156.contigs.RAST.CDS.3149 or ERR2221156.contigs.RAST.CDS.1306 or ERR2221156.contigs.RAST.CDS.2830 or ERR2221156.contigs.RAST.CDS.1306

7. Hydrolysis of L-alanyl-L-threonine, EC 3.4.11.23
   L-alanyl-L-threonine + H2O <-> L-alanine + L-threonine  (cytosol)
   Genes: ERR2221156.contigs.RAST.CDS.2363 or (ERR2221156.contigs.RAST.CDS.4741 or ERR2221156.contigs.RAST.CDS.2770) or ERR2221156.contigs.RAST.CDS.2089 or ERR2221156.contigs.RAST.CDS.3149 or ERR2221156.contigs.RAST.CDS.1306 or ERR2221156.contigs.RAST.CDS.2830 or ERR2221156.contigs.RAST.CDS.1306

8. Hydrolysis of L-methionyl-L-alanine, EC 3.4.11.23
   H2O + L-methionyl-L-alanine <-> L-alanine + L-methionine  (cytosol)
   Genes: ERR2221156.contigs.RAST.CDS.2363 or (ERR2221156.contigs.RAST.CDS.4741 or ERR2221156.contigs.RAST.CDS.2770) or ERR2221156.contigs.RAST.CDS.2089 or ERR2221156.contigs.RAST.CDS.3149 or ERR2221156.contigs.RAST.CDS.1306 or ERR2221156.contigs.RAST.CDS.2830 or ERR2221156.contigs.RAST.CDS.1306

9. Hydrolysis of Glycyl-L-methionine, EC 3.4.11.23
   Glycyl-L-methionine + H2O <-> Glycine + L-methionine  (cytosol)
   Genes: ERR2221156.contigs.RAST.CDS.2363 or (ERR2221156.contigs.RAST.CDS.2770 or ERR2221156.contigs.RAST.CDS.4741) or ERR2221156.contigs.RAST.CDS.2089 or ERR2221156.contigs.RAST.CDS.3149 or ERR2221156.contigs.RAST.CDS.1306 or ERR2221156.contigs.RAST.CDS.2830 or ERR2221156.contigs.RAST.CDS.1306

10. Hydrolysis of Glycyl-L-asparagine, EC 3.4.11.23
   Glycyl-L-asparagine + H2O <-> L-asparagine + Glycine  (cytosol)
   Genes: ERR2221156.contigs.RAST.CDS.2363 or (ERR2221156.contigs.RAST.CDS.4741 or ERR2221156.contigs.RAST.CDS.2770) or ERR2221156.contigs.RAST.CDS.2089 or ERR2221156.contigs.RAST.CDS.3149 or ERR2221156.contigs.RAST.CDS.1306 or ERR2221156.contigs.RAST.CDS.2830 or ERR2221156.contigs.RAST.CDS.1306

11. Hydrolysis of Glycyl-L-aspartate, EC 3.4.11.23
   Glycyl-L-aspartate + H2O <-> L-aspartate + Glycine  (cytosol)
   Genes: ERR2221156.contigs.RAST.CDS.2363 or (ERR2221156.contigs.RAST.CDS.2770 or ERR2221156.contigs.RAST.CDS.4741) or ERR2221156.contigs.RAST.CDS.2089 or ERR2221156.contigs.RAST.CDS.3149 or ERR2221156.contigs.RAST.CDS.1306 or ERR2221156.contigs.RAST.CDS.2830 or ERR2221156.contigs.RAST.CDS.1306

12. Hydrolysis of Glycyl-L-glutamine, EC 3.4.11.23
   Glycyl-L-glutamine + H2O <-> L-glutamine + Glycine  (cytosol)
   Genes: ERR2221156.contigs.RAST.CDS.2363 or (ERR2221156.contigs.RAST.CDS.2770 or ERR2221156.contigs.RAST.CDS.4741) or ERR2221156.contigs.RAST.CDS.2089 or ERR2221156.contigs.RAST.CDS.3149 or ERR2221156.contigs.RAST.CDS.1306 or ERR2221156.contigs.RAST.CDS.2830 or ERR2221156.contigs.RAST.CDS.1306

13. Hydrolysis of Glycyl-L-glutamate, EC 3.4.11.23
   Glycyl-L-glutamate + H2O <-> L-glutamate + Glycine  (cytosol)
   Genes: ERR2221156.contigs.RAST.CDS.2363 or (ERR2221156.contigs.RAST.CDS.2770 or ERR2221156.contigs.RAST.CDS.4741) or ERR2221156.contigs.RAST.CDS.2089 or ERR2221156.contigs.RAST.CDS.3149 or ERR2221156.contigs.RAST.CDS.1306 or ERR2221156.contigs.RAST.CDS.2830 or ERR2221156.contigs.RAST.CDS.1306

14. Hydrolysis of Glycylleucine, EC 3.4.11.2
   Glycylleucine + H2O <-> Glycine + L-leucine  (cytosol)
   Genes: ERR2221156.contigs.RAST.CDS.2363 or (ERR2221156.contigs.RAST.CDS.2770 or ERR2221156.contigs.RAST.CDS.4741) or ERR2221156.contigs.RAST.CDS.2089 or ERR2221156.contigs.RAST.CDS.3149 or ERR2221156.contigs.RAST.CDS.1306 or ERR2221156.contigs.RAST.CDS.2830 or ERR2221156.contigs.RAST.CDS.1306

15. Hydrolysis of Glycylphenylalanine, EC 3.4.11.2
   Glycylphenylalanine + H2O <-> Glycine + L-phenylalanine  (cytosol)
   Genes: ERR2221156.contigs.RAST.CDS.2363 or (ERR2221156.contigs.RAST.CDS.2770 or ERR2221156.contigs.RAST.CDS.4741) or ERR2221156.contigs.RAST.CDS.2089 or ERR2221156.contigs.RAST.CDS.3149 or ERR2221156.contigs.RAST.CDS.1306 or ERR2221156.contigs.RAST.CDS.2830 or ERR2221156.contigs.RAST.CDS.1306

16. Hydrolysis of Prolylglycine, EC 3.4.13.18
   Glycylproline + H2O <-> Glycine + L-proline  (cytosol)
   Genes: ERR2221156.contigs.RAST.CDS.2363 or (ERR2221156.contigs.RAST.CDS.4741 or ERR2221156.contigs.RAST.CDS.2770) or ERR2221156.contigs.RAST.CDS.2089 or ERR2221156.contigs.RAST.CDS.3149 or ERR2221156.contigs.RAST.CDS.1306 or ERR2221156.contigs.RAST.CDS.2830 or ERR2221156.contigs.RAST.CDS.1306

17. Hydrolysis of Glycyl-L-tyrosine, EC 3.4.11.23
   Glycyl-L-tyrosine + H2O <-> Glycine + L-tyrosine  (cytosol)
   Genes: ERR2221156.contigs.RAST.CDS.2363 or (ERR2221156.contigs.RAST.CDS.4741 or ERR2221156.contigs.RAST.CDS.2770) or ERR2221156.contigs.RAST.CDS.2089 or ERR2221156.contigs.RAST.CDS.3149 or ERR2221156.contigs.RAST.CDS.1306 or ERR2221156.contigs.RAST.CDS.2830 or ERR2221156.contigs.RAST.CDS.1306

18. Gly-Cys aminopeptidase
   Gly-Cys + H2O -> L-cysteine + Glycine  (cytosol)
   Genes: ERR2221156.contigs.RAST.CDS.2363 or (ERR2221156.contigs.RAST.CDS.4741 or ERR2221156.contigs.RAST.CDS.2770) or ERR2221156.contigs.RAST.CDS.2089 or ERR2221156.contigs.RAST.CDS.3149 or ERR2221156.contigs.RAST.CDS.1306 or ERR2221156.contigs.RAST.CDS.2830 or ERR2221156.contigs.RAST.CDS.1306